L-arginine degradation I (arginase pathway)

Organism: Medicago truncatula
Source: MtruncatulaCyc table of 20230103 (computationally predicted pathway/genome database)

Identifier: ARGASEDEG-PWY
Synonyms: L-arginase degradative pathway; L-glutamate biosynthesis
Pathway class: L-arginine Degradation; L-glutamate Biosynthesis
Evidence in the reference record: computational

Summary (from the reference record of this pathway):
General Background Arginase-mediated L-arginine degradation is widely distributed in the biosphere, and is found in all primary kingdoms [PMID 8759304]. The first step in this process, catalyzed by the enzyme arginase, is the hydrolysis of L-arginine to form L-ornithine and urea. There are many variations of the arginase pathway, since the fate of the products of the arginase reaction may be different in different organisms. Variants of arginase-based L-arginine-degradation pathways include arginine degradation I (arginase pathway), arginine degradation VI (arginase 2 pathway), and arginine degradation VII (arginase 3 pathway). About This Pathway This variant is the "classical" arginase pathway, having the widest distribution. The pathway is found in mammals as well as many bacteria. In this pathway L-arginine is converted into L-glutamate in a series of three steps; following the initial step, catalyzed by arginase, L-ornithine is converted to L-glutamate γ-semialdehyde by ornithine aminotransferase (OAT). L-glutamate γ-semialdehyde undergoes a spontaneous conversion to (S)-1-pyrroline-5-carboxylate, which is then converted in the third step, catalyzed by Δ-1-pyrroline-5-carboxylate dehydrogenase, to L-glutamate. In a subsequent step glutamate dehydrogenase (GDH) removes the amino group from L-glutamate, generating 2-oxoglutarate, which is fed to the TCA cycle (see glutamate degradation I). Such conversion into L-glutamate is a common route for the degradation of amino acids, including L-glutamine, L-histidine, and L-proline (see the pathways glutamine degradation I, histidine degradation I and proline degradation). In mammals, the enzymes catalyzing the reactions of this pathway are present in the mitochondrial matrix. There are two isoforms of mammalian arginases - a mitochondrial form, including the humane arginase type 2, and a cytosolic form, which includes the human arginase type 1. The cytosolic arginases, however, are believed to be involved mostly in the urea cycle (see urea cycle) [PMID 6408859], although this notion has been questioned [PMID 15050972]. Human arginases were found in many tissues, including kidney and prostate, brain, skeletal muscle, placenta, lung, mammary gland, macrophage, uterus, testis, and gut [PMID 9256072, 15050972]. In prokaryotes, this pathway is used for the catabolism of L-arginine as either a carbon or a nitrogen source. Arginases have been detected in and characterized from several species, including bacilii [PMID 2029528, 7540694], agrobacteria [PMID 3758074, 3957872], cyanobacteria [PMID 100070, 10648527], Proteus spp. [PMID 4579440], Thermus aquaticus [PMID 64178], and mycobacteria [PMID 13192096]. However, in most of these cases the fate of L-ornithine is not known [PMID 3534538]. In some cases L-arginine can can be utilized by the organism as both carbon and nitrogen source, while in others it is used only as a nitrogen source. In addition, some organisms possess the enzyme urease, which converts the urea formed by arginase into carbon monoxide and ammonia, a favorite nitrogen source. In some strains, such as Bacillus licheniformis, the pathway is subject to strong catabolite repression during growth on glucose [PMID 5674049]. In some strains, the pathway is also subject to nitrogen catabolite repression. Such regulation is species specific and is not universal [PMID 6124533]. Although this pathway was not originally believed to act in plants, later studies provided evidence for its existence [PMID 18419821, 18621980]. For example, in Pinus sylvestris (Scots pine), this pathway appears to be required to provide the glutamate that is needed for glutamine biosynthesis during the early stages of seed germination [PMID 18621980]. However, further work will be required to determine if this is the only pathway that operates in plants, or whether additional pathways such as arginine degradation VI (arginase 2 pathway) can also contribute to arginine degradation [PMID 18419821, 9576796].

Reaction steps:
1. H2O + L-arginine => urea + L-ornithine (EC 3.5.3.1; ARGINASE-RXN)
   enzyme: arginase, encoded by MtrunA17_Chr4g0008751, MtrunA17_Chr4g0011481, MtrunA17_Chr4g0011501, MtrunA17_Chr6g0468981
2. L-ornithine + 2-oxoglutarate => L-glutamate + L-glutamate 5-semialdehyde (EC 2.6.1.13; ORNITHINE-GLU-AMINOTRANSFERASE-RXN)
   enzyme: ornithine aminotransferase, encoded by MtrunA17_Chr8g0376561
3. L-glutamate 5-semialdehyde + H2O + NAD+ => L-glutamate + NADH + 2 H+ (EC 1.2.1.88; RXN-14116)
   enzyme: L-glutamate γ-semialdehyde dehydrogenase, encoded by MtrunA17_Chr3g0112411, MtrunA17_Chr4g0008951, MtrunA17_Chr4g0060261, MtrunA17_Chr7g0239721

Genes (9): MtrunA17_Chr4g0008751, MtrunA17_Chr4g0011481, MtrunA17_Chr4g0011501, MtrunA17_Chr6g0468981, MtrunA17_Chr8g0376561, MtrunA17_Chr3g0112411, MtrunA17_Chr4g0008951, MtrunA17_Chr4g0060261, MtrunA17_Chr7g0239721
